L-phenylalanine biosynthesis in Centipeda flueggei ATCC 43531

Class: Amino-acid biosynthesis. Proteins placed by automatic annotation (unreviewed entries).

Sub-pathway: phenylpyruvate from prephenate
Step 1 of 1: prephenate dehydratase (EC 4.2.1.51). Genes: pheA (HMPREF0908_0222, C4V128)
  prephenate + H(+) = 3-phenylpyruvate + CO2 + H2O [RHEA:21648]
